Dimethylallyl diphosphate biosynthesis in Bradyrhizobium pachyrhizi

Class: Isoprenoid biosynthesis. Proteins placed by automatic annotation (unreviewed entries).

Sub-pathway: dimethylallyl diphosphate from (2E)-4-hydroxy-3-methylbutenyl diphosphate
Step 1 of 1: 4-hydroxy-3-methylbut-2-enyl diphosphate reductase (EC 1.17.7.4). Genes: ispH (GPL21_21550, A0A844SL08), ispH (GPL21_34225, A0A844T234)
  dimethylallyl diphosphate + 2 oxidized [2Fe-2S]-[ferredoxin] + H2O = (2E)-4-hydroxy-3-methylbut-2-enyl diphosphate + 2 reduced [2Fe-2S]-[ferredoxin] + 2 H(+) [RHEA:24825]
  isopentenyl diphosphate + 2 oxidized [2Fe-2S]-[ferredoxin] + H2O = (2E)-4-hydroxy-3-methylbut-2-enyl diphosphate + 2 reduced [2Fe-2S]-[ferredoxin] + 2 H(+) [RHEA:24488]
